AMP biosynthesis via de novo pathway in Mycobacterium longobardum

Class: Purine metabolism. Proteins placed by automatic annotation (unreviewed entries).

Sub-pathway: AMP from IMP
Step 1 of 2: adenylosuccinate synthase (EC 6.3.4.4). Genes: purA (AWC16_12225, A0A1X1YIG2)
  IMP + L-aspartate + GTP = N(6)-(1,2-dicarboxyethyl)-AMP + GDP + phosphate + 2 H(+) [RHEA:15753]
Step 2 of 2: adenylosuccinate lyase (EC 4.3.2.2). Genes: AWC16_11815 (A0A1X1YJE2)
  (2S)-2-[5-amino-1-(5-phospho-beta-D-ribosyl)imidazole-4-carboxamido]succinate = 5-amino-1-(5-phospho-beta-D-ribosyl)imidazole-4-carboxamide + fumarate [RHEA:23920]
  N(6)-(1,2-dicarboxyethyl)-AMP = fumarate + AMP [RHEA:16853]
